MapMan bin: Cell cycle organisation > mitosis and meiosis > meiotic recombination > meiotic crossover > class II interference-insensitive crossover pathway > Holliday junction resolvase (SEND1)
Species: Brassica napus
Database: MapMan bin assignment (PLAZA 5.0)
Identifier: 13.3.5.5.2.4
Parent bin: Cell cycle organisation > mitosis and meiosis > meiotic recombination > meiotic crossover > class II interference-insensitive crossover pathway

Genes assigned to this bin (3):
- A01p25110
- C01p31350
- C01p31360
